Pathway: Cyanoamino acid metabolism - Streptococcus toyakuensis
KEGG pathway stoy00460
Organism: Streptococcus toyakuensis (Prokaryotes > Bacteria > Bacilli > Streptococcus)
The steps and any description are KEGG's general ones. This genome's genes are matched to them by orthology.
Class: Metabolism > Metabolism of other amino acids

Reactions
  L-Aspartate => L-Asparagine. ATP + L-Aspartate + Ammonia <=> AMP + Diphosphate + L-Asparagine (R00483, EC 6.3.1.1). Catalysed by aspartate--ammonia ligase: asnA (STYK_02770).
  L-Asparagine => L-Aspartate. L-Asparagine + H2O <=> L-Aspartate + Ammonia (R00485, EC 3.5.1.1). Catalysed by L-asparaginase: ansB (STYK_02430).
  Glycine <=> L-Serine. 5,10-Methylenetetrahydrofolate + Glycine + H2O <=> Tetrahydrofolate + L-Serine (R00945, EC 2.1.2.1). Catalysed by glycine hydroxymethyltransferase: glyA (STYK_10380).
